Organism: Avicennia marina
Source: MapMan bin assignment (PLAZA 5.0)

Genes assigned to this bin (4):
MSTRG.10752 MSTRG.26206 MSTRG.6252 MSTRG.19731

MapMan bin: Lipid metabolism > fatty acid biosynthesis > fatty acid desaturation > electron supply > NADH:cytochrome-b5 reductase (CBR1)
Identifier: 5.1.7.1.1
Parent bin: Lipid metabolism > fatty acid biosynthesis > fatty acid desaturation > electron supply
